Glutathione redox reactions II

Organism: Cajanus cajan
Source: Plant Reactome R-CCA-1119298

Inferred computationally, by protein orthology, from the curated rice pathway; names of forms and residue numbers follow that pathway's proteins.

Parent pathway: Cofactor biosyntheses

Steps:

Step 1: Glutathione-disulfide reductase
Equation: GSSG + NADPH + H+ -> 2 GSH + NADP+
Takes place in: cytosol
Enzyme or catalyst: Glutathione-disulfide reductase., glutathione-disulfide reductase (NADPH) activity (EC 1.8.1.7)
Where:
  GSSG = glutathione disulfide(2-)
  GSH = glutathionate(1-)
  Glutathione-disulfide reductase. = any of C.cajan_28582, C.cajan_28388
Follows, from another pathway: glutathione peroxidase (in Glutathione redox reactions I)
Leads on, in another pathway, to: glutathione peroxidase (in Glutathione redox reactions I)

Genes (2): C.cajan_28388, C.cajan_28582